MapMan bin: Protein modification > phosphorylation > TKL protein kinase superfamily > MLK protein kinase families
Species: Daucus carota
Database: MapMan bin assignment (PLAZA 5.0)
Identifier: 18.4.1.31
Parent bin: Protein modification > phosphorylation > TKL protein kinase superfamily
Child terms with annotated genes: Protein modification > phosphorylation > TKL protein kinase superfamily > MLK protein kinase families > protein kinase (MLK-I) (2); Protein modification > phosphorylation > TKL protein kinase superfamily > MLK protein kinase families > protein kinase (MLK-II) (3); Protein modification > phosphorylation > TKL protein kinase superfamily > MLK protein kinase families > protein kinase (MLK-PP2C) (1)

Protein modification > phosphorylation > TKL protein kinase superfamily > MLK protein kinase families > protein kinase (MLK-I) (2):
DCAR_005375, DCAR_008539

Protein modification > phosphorylation > TKL protein kinase superfamily > MLK protein kinase families > protein kinase (MLK-II) (3):
DCAR_001540 DCAR_025597 DCAR_025516

Protein modification > phosphorylation > TKL protein kinase superfamily > MLK protein kinase families > protein kinase (MLK-PP2C) (1):
- DCAR_020602
